Fatty acid degradation in Pyrenophora teres f. teres (strain 0-1)
Subsystem of Path2Models BMID000000141930, a genome-scale metabolic model of Pyrenophora teres f. teres (strain 0-1). It holds 22 reactions and 19 genes.
The model assigns no subsystems; reactions are grouped by the KEGG pathway of their KEGG reaction, so a group may be only a fragment of its pathway. Arrows are two-way because the pipeline did not curate directions.

reaction | equation | compartment | EC | gene rule | PMID
MNXR1868_i: (S)-Hydroxydecanoyl-CoA hydro-lyase | H2O + trans-dec-2-enoyl-CoA ⇌ (S)-3-hydroxydecanoyl-CoA | intracellular | 4.2.1.17, 4.2.1.74 | PTT_08706 | -
MNXR1866_i: (S)-Hydroxyhexanoyl-CoA hydro-lyase | H2O + trans-hex-2-enoyl-CoA ⇌ (S)-3-hydroxyhexanoyl-CoA | intracellular | 4.2.1.-, 4.2.1.17, 4.2.1.74 | PTT_08706 | -
MNXR1863_i: (S)-3-Hydroxybutanoyl-CoA hydro-lyase | H2O + crotonoyl-CoA(4-) ⇌ (S)-3-hydroxybutanoyl-CoA(4-) | intracellular | 4.2.1.-, 4.2.1.116, 4.2.1.17, 4.2.1.55 | PTT_08706 | -
MNXR2899_i: (S)-3-Hydroxybutanoyl-CoA:NAD+ oxidoreductase | H(+) + NADH(2-) + acetoacetyl-CoA(4-) ⇌ (S)-3-hydroxybutanoyl-CoA(4-) + NAD(+) | intracellular | 1.1.1.157, 1.1.1.211, 1.1.1.35 | PTT_08712 | -
MNXR5765_i: primary_alcohol:NAD+ oxidoreductase | H(+) + NADH(2-) + aldehyde ⇌ NAD(+) + a primary alcohol | intracellular | 1.1.1.1, 1.1.1.71 | PTT_05481 or PTT_15086 or PTT_17745 | -
MNXR5569_i: Aldehyde:NAD+ oxidoreductase | H2O + aldehyde + NAD(+) ⇌ 2 H(+) + NADH(2-) + fatty acid anion | intracellular | 1.2.1.3, 1.2.1.5 | PTT_20217 | -
MNXR59605_i: Fatty acid,reduced-flaboprotein:oxygen oxidoreductase (RH-hydroxylating or -epoxidizing) | 2-hydroxy fatty acid + H2O + an oxidized flavoprotein ⇌ a reduced flavoprotein + dioxygen + fatty acid anion | intracellular | 1.14.14.1 | PTT_08649 or PTT_14357 | -
MNXR54960_i: Butanoyl-CoA:oxygen 2-oxidoreductase | H(+) + crotonoyl-CoA(4-) + FADH2 ⇌ H(+) + butanoyl-CoA + FAD | intracellular | 1.3.3.6, 1.3.8.1, 1.3.8.7, 1.3.99.-, 1.3.99.2, 1.3.99.3 | PTT_15669 or PTT_16712 or PTT_03254 or PTT_10761 | -
MNXR343_i: butanoyl-CoA:acetyl-CoA C-butanoyltransferase | CoA + 3-oxohexanoyl-CoA ⇌ acetyl-CoA(4-) + butanoyl-CoA | intracellular | 2.3.1.155, 2.3.1.16, 2.3.1.9 | PTT_11734 or PTT_13196 | -
MNXR341_i: Acetyl-CoA:acetyl-CoA C-acetyltransferase | CoA + acetoacetyl-CoA(4-) ⇌ 2 acetyl-CoA(4-) | intracellular | 2.3.1.16, 2.3.1.9 | PTT_11734 or PTT_13196 | -
MNXR54961_i: Hexanoyl-CoA:(acceptor) 2,3-oxidoreductase | H(+) + FADH2 + trans-hex-2-enoyl-CoA ⇌ H(+) + hexanoyl-CoA + FAD | intracellular | 1.3.3.6, 1.3.8.1, 1.3.8.7, 1.3.8.8, 1.3.99.-, 1.3.99.13, 1.3.99.2, 1.3.99.3 | PTT_15669 or PTT_16712 or PTT_03254 or PTT_10761 or PTT_19942 | -
MNXR54962_i: Octanoyl-CoA:oxygen 2-oxidoreductase | H(+) + octanoyl-CoA(4-) + FAD ⇌ H(+) + FADH2 + trans-oct-2-enoyl-CoA | intracellular | 1.3.3.6, 1.3.8.7, 1.3.8.8, 1.3.99.-, 1.3.99.13, 1.3.99.3 | PTT_15669 or PTT_16712 or PTT_03254 or PTT_10761 or PTT_19942 | -
MNXR1867_i: (S)-Hydroxyoctanoyl-CoA hydro-lyase | H2O + trans-oct-2-enoyl-CoA ⇌ (S)-3-hydroxyoctanoyl-CoA | intracellular | 4.2.1.17, 4.2.1.74 | PTT_08706 | -
MNXR54963_i: Decanoyl-CoA:(acceptor) 2,3-oxidoreductase | H(+) + FADH2 + trans-dec-2-enoyl-CoA ⇌ H(+) + decanoyl-CoA + FAD | intracellular | 1.3.3.6, 1.3.8.7, 1.3.8.8, 1.3.99.-, 1.3.99.13, 1.3.99.3 | PTT_15669 or PTT_16712 or PTT_03254 or PTT_10761 or PTT_19942 | -
MNXR54964_i: Lauroyl-CoA:(acceptor) 2,3-oxidoreductase | H(+) + lauroyl-CoA(4-) + FAD ⇌ H(+) + FADH2 + trans-dodec-2-enoyl-CoA(4-) | intracellular | 1.3.3.6, 1.3.8.7, 1.3.8.8, 1.3.99.-, 1.3.99.13, 1.3.99.3 | PTT_15669 or PTT_16712 or PTT_03254 or PTT_10761 or PTT_19942 | -
MNXR1869_i: (S)-3-Hydroxydodecanoyl-CoA hydro-lyase | H2O + trans-dodec-2-enoyl-CoA(4-) ⇌ (S)-3-hydroxylauroyl-CoA | intracellular | 4.2.1.17, 4.2.1.74 | PTT_08706 | -
MNXR55598_i: Glutaryl-CoA:(acceptor) 2,3-oxidoreductase (decarboxylating) | H(+) + CO(2) + crotonoyl-CoA(4-) + FADH2 ⇌ 2 H(+) + glutaryl-CoA(5-) + FAD | intracellular | 1.3.8.6, 1.3.99.7 | PTT_07068 | -
MNXR54965_i: Tetradecanoyl-CoA:(acceptor) 2,3-oxidoreductase | H(+) + myristoyl-CoA(4-) + FAD ⇌ H(+) + FADH2 + trans-tetradec-2-enoyl-CoA | intracellular | 1.3.3.6, 1.3.8.7, 1.3.8.8, 1.3.8.9, 1.3.99.-, 1.3.99.13, 1.3.99.3 | PTT_15669 or PTT_16712 or PTT_03254 or PTT_10761 or PTT_19942 | -
MNXR1870_i: (S)-3-Hydroxytetradecanoyl-CoA hydro-lyase | H2O + trans-tetradec-2-enoyl-CoA ⇌ (S)-3-hydroxytetradecanoyl-CoA | intracellular | 4.2.1.17, 4.2.1.74 | PTT_08706 | -
MNXR54966_i: Palmitoyl-CoA:oxygen 2-oxidoreductase | H(+) + palmitoyl-CoA + FAD ⇌ H(+) + FADH2 + (E)-hexadec-2-enoyl-CoA | intracellular | 1.3.3.6, 1.3.8.7, 1.3.8.8, 1.3.8.9, 1.3.99.-, 1.3.99.13, 1.3.99.3 | PTT_15669 or PTT_16712 or PTT_03254 or PTT_10761 or PTT_19942 | -
MNXR1871_i: (S)-3-Hydroxyhexadecanoyl-CoA hydro-lyase | H2O + (E)-hexadec-2-enoyl-CoA ⇌ (S)-3-hydroxypalmitoyl-CoA | intracellular | 4.2.1.17, 4.2.1.74 | PTT_08706 | -
MNXR2003_i: Palmitate:CoA ligase (AMP-forming) | diphosphate(3-) + AMP + palmitoyl-CoA ⇌ palmitate + CoA + ATP | intracellular | 6.2.1.12, 6.2.1.3 | PTT_14291 or PTT_19848 or PTT_08509 | -

Genes: PTT_08706, PTT_15669, PTT_16712, PTT_03254, PTT_10761, PTT_11734, PTT_13196, PTT_19942, PTT_05481, PTT_15086, PTT_17745, PTT_07068, PTT_20217, PTT_08649, PTT_14357, PTT_14291, PTT_19848, PTT_08509, PTT_08712